Staphyloxanthin biosynthesis in Anaerobacterium chartisolvens

Class: Carotenoid biosynthesis. Proteins placed by automatic annotation (unreviewed entries).

Other members. Genes: DFR58_12218 (A0A369ASK8)
